# Virion - Ebolavirus, Lyssavirus and Morbillivirus - Penaeus chinensis (fleshy prawn)
KEGG pathway pchn03265
Organism: Penaeus chinensis (fleshy prawn) (Eukaryotes > Animals > other Arthropods > Crustaceans)
Derived from the reference map by orthology, which does not show that the pathway is active here.
Class: Genetic Information Processing > Information processing in viruses

## Genes
* 125029604: patched domain-containing protein 3-like [K12385]
* 125034496: NPC intracellular cholesterol transporter 1 homolog 1b-like [K12385]
* 125034706: patched domain-containing protein 3-like [K12385]
* 125039416: NPC intracellular cholesterol transporter 1-like isoform X1 [K12385]
* 125040750: NPC intracellular cholesterol transporter 1-like [K12385]
* 125044120: protein patched homolog 2-like isoform X1 [K12385]
* 125039022: uncharacterized protein LOC125039022 [K10063]
* 125039996: uncharacterized protein LOC125039996 [K10063]
* Fas2 (125030021): fasciclin-2-like isoform X1 [K06491]
